L-isoleucine biosynthesis in Paenalicyclobacillus macrosporangiidus

Class: Amino-acid biosynthesis. Proteins placed by automatic annotation (unreviewed entries).

Sub-pathway: L-isoleucine from 2-oxobutanoate
Step 1 of 4: acetolactate synthase (EC 2.2.1.6). Genes: SAMN05421543_10892 (A0A1I7J2W6), SAMN05421543_10893 (A0A1I7J2Y9)
  2 pyruvate + H(+) = (2S)-2-acetolactate + CO2 [RHEA:25249]
Step 2 of 4: ketol-acid reductoisomerase (NADP(+)) (EC 1.1.1.86); ketol-acid reductoisomerase [NAD(P)(+)] (EC 1.1.1.383). Genes: ilvC (SAMN05421543_10891, A0A1I7J2U1)
  (2R)-2,3-dihydroxy-3-methylbutanoate + NADP(+) = (2S)-2-acetolactate + NADPH + H(+) [RHEA:22068]
  (2R,3R)-2,3-dihydroxy-3-methylpentanoate + NADP(+) = (S)-2-ethyl-2-hydroxy-3-oxobutanoate + NADPH + H(+) [RHEA:13493]
Step 3 of 4: dihydroxy-acid dehydratase (EC 4.2.1.9). Genes: ilvD (SAMN05421543_10894, A0A1I7J2Z6)
  (2R)-2,3-dihydroxy-3-methylbutanoate = 3-methyl-2-oxobutanoate + H2O [RHEA:24809]
  (2R,3R)-2,3-dihydroxy-3-methylpentanoate = (S)-3-methyl-2-oxopentanoate + H2O [RHEA:27694]
Step 4 of 4: branched-chain-amino-acid transaminase (EC 2.6.1.42). Genes: ilvE (SAMN05421543_10895, A0A1I7J359)
  L-valine + 2-oxoglutarate = 3-methyl-2-oxobutanoate + L-glutamate [RHEA:24813]
  L-leucine + 2-oxoglutarate = 4-methyl-2-oxopentanoate + L-glutamate [RHEA:18321]
  L-isoleucine + 2-oxoglutarate = (S)-3-methyl-2-oxopentanoate + L-glutamate [RHEA:24801]
